A KEGG organism pathway
Organism: Acidovorax temperans (Prokaryotes > Bacteria > Betaproteobacteria > Acidovorax)
Projected from a reference pathway through KEGG orthologs, so not all of it need apply to this organism.

Genes:
- PQV96_16430: RNA pyrophosphohydrolase [K08311; EC 3.6.1.-]
- PQV96_15975: Rne/Rng family ribonuclease [K08300; EC 3.1.26.12]
- eno (PQV96_04770): phosphopyruvate hydratase [K01689; EC 4.2.1.11]
- pnp (PQV96_04505): polyribonucleotide nucleotidyltransferase [K00962; EC 2.7.7.8]
- PQV96_06040: DEAD/DEAH box helicase [K11927; EC 5.6.2.7]
- PQV96_12330: DEAD/DEAH box helicase [K11927; EC 5.6.2.7]
- PQV96_13720: DEAD/DEAH box helicase [K11927; EC 5.6.2.7]
- rnr (PQV96_05485): ribonuclease R [K12573; EC 3.1.13.1]
- recQ (PQV96_20360): DNA helicase RecQ [K03654; EC 5.6.2.4]
- rho (PQV96_05735): transcription termination factor Rho [K03628]
- dnaK (PQV96_15720): molecular chaperone DnaK [K04043]
- groL (PQV96_16840): chaperonin GroEL [K04077; EC 5.6.1.7]
- hfq (PQV96_05220): RNA chaperone Hfq [K03666]
- ppk1 (PQV96_05660): polyphosphate kinase 1 [K00937; EC 2.7.4.1]
- ppk2 (PQV96_02080): polyphosphate kinase 2 [K22468; EC 2.7.4.34]
- ppk2 (PQV96_13240): polyphosphate kinase 2 [K22468; EC 2.7.4.34]
- ppk2 (PQV96_13340): polyphosphate kinase 2 [K22468; EC 2.7.4.34]
- pcnB (PQV96_13280): polynucleotide adenylyltransferase PcnB [K00970; EC 2.7.7.19]

The pathway described above: RNA degradation - Acidovorax temperans
KEGG pathway atem03018
Class: Genetic Information Processing > Folding, sorting and degradation

The correct processing, quality control and turnover of cellular RNA molecules are critical to many aspects in the expression of genetic information. In eukaryotes, two major pathways of mRNA decay exist and both pathways are initiated by poly(A) shortening of the mRNA. In the 5' to 3' pathway, this is followed by decapping which then permits the 5' to 3' exonucleolytic degradation of transcripts. In the 3' to 5' pathway, the exosome, a large multisubunit complex, plays a key role. The exosome exists in archaeal cells, too. In bacteria, endoribonuclease E, a key enzyme involved in RNA decay and processing, organizes a protein complex called degradosome. RNase E or R interacts with the phosphate-dependent exoribonuclease polynucleotide phosphorylase, DEAD-box helicases, and additional factors in the RNA-degrading complex.
